IMP biosynthesis via de novo pathway in Canibacter oris

Class: Purine metabolism. Proteins placed by automatic annotation (unreviewed entries).

Sub-pathway: IMP from 5-formamido-1-(5-phospho-D-ribosyl)imidazole-4-carboxamide
Step 1 of 1: IMP cyclohydrolase (EC 3.5.4.10); phosphoribosylaminoimidazolecarboxamide formyltransferase (EC 2.1.2.3). Genes: purH (F5897_000562, A0A840DF08)
  IMP + H2O = 5-formamido-1-(5-phospho-D-ribosyl)imidazole-4-carboxamide [RHEA:18445]
  (6R)-10-formyltetrahydrofolate + 5-amino-1-(5-phospho-beta-D-ribosyl)imidazole-4-carboxamide = 5-formamido-1-(5-phospho-D-ribosyl)imidazole-4-carboxamide + (6S)-5,6,7,8-tetrahydrofolate [RHEA:22192]

Sub-pathway: N(1)-(5-phospho-D-ribosyl)glycinamide from 5-phospho-alpha-D-ribose 1-diphosphate
Step 1 of 2: amidophosphoribosyltransferase (EC 2.4.2.14). Genes: purF (F5897_001092, A0A840DP19)
  5-phospho-beta-D-ribosylamine + L-glutamate + diphosphate = 5-phospho-alpha-D-ribose 1-diphosphate + L-glutamine + H2O [RHEA:14905]
Step 2 of 2: phosphoribosylamine--glycine ligase (EC 6.3.4.13). Genes: purD (F5897_001087, A0A840DJ82)
  5-phospho-beta-D-ribosylamine + glycine + ATP = N(1)-(5-phospho-beta-D-ribosyl)glycinamide + ADP + phosphate + H(+) [RHEA:17453]

Sub-pathway: N(2)-formyl-N(1)-(5-phospho-D-ribosyl)glycinamide from N(1)-(5-phospho-D-ribosyl)glycinamide (10-formyl THF route)
Step 1 of 1: phosphoribosylglycinamide formyltransferase 1 (EC 2.1.2.2). Genes: purN (F5897_000561, A0A840DNZ5)
  N(1)-(5-phospho-beta-D-ribosyl)glycinamide + (6R)-10-formyltetrahydrofolate = N(2)-formyl-N(1)-(5-phospho-beta-D-ribosyl)glycinamide + (6S)-5,6,7,8-tetrahydrofolate + H(+) [RHEA:15053]

Sub-pathway: N(2)-formyl-N(1)-(5-phospho-D-ribosyl)glycinamide from N(1)-(5-phospho-D-ribosyl)glycinamide (formate route)
Step 1 of 1: phosphoribosylglycinamide formyltransferase 2 (EC 6.3.1.21). Genes: purT (F5897_000285, A0A840DC02)
  N(1)-(5-phospho-beta-D-ribosyl)glycinamide + formate + ATP = N(2)-formyl-N(1)-(5-phospho-beta-D-ribosyl)glycinamide + ADP + phosphate + H(+) [RHEA:24829]

Sub-pathway: 5-amino-1-(5-phospho-D-ribosyl)imidazole from N(2)-formyl-N(1)-(5-phospho-D-ribosyl)glycinamide
Step 1 of 2: phosphoribosylformylglycinamidine synthase (EC 6.3.5.3). Genes: purL (F5897_001080, A0A840DRI1)
  N(2)-formyl-N(1)-(5-phospho-beta-D-ribosyl)glycinamide + L-glutamine + ATP + H2O = 2-formamido-N(1)-(5-O-phospho-beta-D-ribosyl)acetamidine + L-glutamate + ADP + phosphate + H(+) [RHEA:17129]
Step 1 of 2: phosphoribosylformylglycinamidine synthase (EC 6.3.5.3); glutaminase (EC 3.5.1.2). Genes: purQ (F5897_001083, A0A840DQE9)
  N(2)-formyl-N(1)-(5-phospho-beta-D-ribosyl)glycinamide + L-glutamine + ATP + H2O = 2-formamido-N(1)-(5-O-phospho-beta-D-ribosyl)acetamidine + L-glutamate + ADP + phosphate + H(+) [RHEA:17129]
  L-glutamine + H2O = L-glutamate + NH4(+) [RHEA:15889]
Step 2 of 2: phosphoribosylformylglycinamidine cyclo-ligase (EC 6.3.3.1). Genes: purM (F5897_001578, A0A840DQF5)
  2-formamido-N(1)-(5-O-phospho-beta-D-ribosyl)acetamidine + ATP = 5-amino-1-(5-phospho-beta-D-ribosyl)imidazole + ADP + phosphate + H(+) [RHEA:23032]

Sub-pathway: 5-amino-1-(5-phospho-D-ribosyl)imidazole-4-carboxylate from 5-amino-1-(5-phospho-D-ribosyl)imidazole (N5-CAIR route)
Step 1 of 2: 5-(carboxyamino)imidazole ribonucleotide synthase (EC 6.3.4.18). Genes: purK (F5897_000780, A0A840DQL3)
  5-amino-1-(5-phospho-beta-D-ribosyl)imidazole + hydrogencarbonate + ATP = 5-carboxyamino-1-(5-phospho-D-ribosyl)imidazole + ADP + phosphate + 2 H(+) [RHEA:19317]
Step 2 of 2: 5-(carboxyamino)imidazole ribonucleotide mutase (EC 5.4.99.18). Genes: purE (F5897_000781, A0A840DN45)
  5-carboxyamino-1-(5-phospho-D-ribosyl)imidazole + H(+) = 5-amino-1-(5-phospho-D-ribosyl)imidazole-4-carboxylate [RHEA:13193]

Sub-pathway: 5-amino-1-(5-phospho-D-ribosyl)imidazole-4-carboxamide from 5-amino-1-(5-phospho-D-ribosyl)imidazole-4-carboxylate
Step 1 of 2: phosphoribosylaminoimidazolesuccinocarboxamide synthase (EC 6.3.2.6). Genes: purC (F5897_001085, A0A840DEA3)
  5-amino-1-(5-phospho-D-ribosyl)imidazole-4-carboxylate + L-aspartate + ATP = (2S)-2-[5-amino-1-(5-phospho-beta-D-ribosyl)imidazole-4-carboxamido]succinate + ADP + phosphate + 2 H(+) [RHEA:22628]
Step 2 of 2: adenylosuccinate lyase (EC 4.3.2.2). Genes: F5897_000424 (A0A840DPL7)
  (2S)-2-[5-amino-1-(5-phospho-beta-D-ribosyl)imidazole-4-carboxamido]succinate = 5-amino-1-(5-phospho-beta-D-ribosyl)imidazole-4-carboxamide + fumarate [RHEA:23920]
  N(6)-(1,2-dicarboxyethyl)-AMP = fumarate + AMP [RHEA:16853]

Sub-pathway: formate from 10-formyl-5,6,7,8-tetrahydrofolate
Step 1 of 1: formyltetrahydrofolate deformylase (EC 3.5.1.10). Genes: purU (F5897_000190, A0A840DNY4)
  (6R)-10-formyltetrahydrofolate + H2O = (6S)-5,6,7,8-tetrahydrofolate + formate + H(+) [RHEA:19833]
